C5,C6,C7 convertase

Organism: Mus musculus

Subunits:
Complement C5 (C5, UniProt A2AS36). Activation of C5 by a C5 convertase initiates the spontaneous assembly of the late complement components, C5-C9, into the membrane attack complex. C5b has a transient binding site for C6. The C5b-C6 complex is the foundation upon which the lytic complex is assembled.
Complement component C8 alpha chain (C8a, UniProt Q8CHK1). Constituent of the membrane attack complex (MAC) that plays a key role in the innate and adaptive immune response by forming pores in the plasma membrane of target cells. C8A inserts into the target membrane, but does not form pores by itself (By similarity).

Reactions it takes part in:
[C2a,C3b,C4b,C5b convertase:Complement component C6] + Complement component C7 => C5,C6,C7 convertase + C2a,C3b,C4b Convertase
C5,C6,C7 convertase + Complement component C8  => [Complement component C8 :C5,C6,C7 convertase]
Complement component C9 + [Complement component C8 :C5,C6,C7 convertase] => MAC (Membrane Attack Complex)